Glyoxylate and dicarboxylate metabolism in Flavihumibacter petaseus NBRC 106054
Subsystem of EMBL GEMs Flavihumibacter petaseus NBRC 106054, a genome-scale metabolic model of Flavihumibacter petaseus NBRC 106054. It holds 3 reactions and 3 genes.
The model file names no subsystems; reactions are grouped by the subsystem or pathway that their identifiers have in BiGG, VMH, KEGG or MetaCyc, so a group may be only a fragment of its pathway.

- Formate [cytosol] + 2 Ferricytochrome c6 [periplasm] → CO2 [cytosol] + H+ [cytosol] + 2 Ferrocytochrome c6 [periplasm]. Formate Dehydrogenase (ferrocytochrome c6) (periplasm), encoded by WP_046367896.1.
- Glycolate + O2 → Glyoxylate + Hydrogen peroxide in the cytosol. Glycolate oxidase (EC 1.1.3.15), encoded by WP_046370865.1.
- Glycine + H2O + O2 → Glyoxylate + Hydrogen peroxide + Ammonium in the cytosol. Glycine oxidase (EC 1.4.3.19, 1.4.3.3), encoded by WP_046370524.1.